L-arginine degradation VI (arginase 2 pathway)

Organism: Volvox carteri
Source: VcarteriCyc enzyme list, placed on PMN pathways by enzyme name (computationally predicted pathway/genome database)

Identifier: ARG-PRO-PWY
Pathway class: L-arginine Degradation
Linked pathways: L-proline -> L-proline degradation
Evidence in the reference record: computational

Summary (from the reference record of this pathway):
In AraCyc: The existence of this pathway in Arabidopsis is supported by literature evidence. Arabidopsis enzymes were found for each step of this pathway, suggesting its existence in this organism. However the pathway as it is presented remains to be confirmed. The computational assignment of enzymes and genes to the pathway remains to be validated. In the meantime, more information on curated enzymes from other species can be obtained by clicking on the pathway unification link to MetaCyc (see below).

Reaction steps:
1. H2O + L-arginine => urea + L-ornithine (EC 3.5.3.1; ARGINASE-RXN)
   no enzyme is linked to this step in the database
2. L-ornithine + 2-oxoglutarate => L-glutamate + L-glutamate 5-semialdehyde (EC 2.6.1.13; ORNITHINE-GLU-AMINOTRANSFERASE-RXN)
   enzyme: ornithine aminotransferase, encoded by Vocar.0027s0198
3. L-glutamate 5-semialdehyde <=> H+ + H2O + (S)-1-pyrroline-5-carboxylate (SPONTPRO-RXN; spontaneous)
4. (S)-1-pyrroline-5-carboxylate + NAD(P)H + 2 H+ => L-proline + NAD(P)+ (EC 1.5.1.2; PYRROLINECARBREDUCT-RXN)
   enzyme: pyrroline-5-carboxylate reductase, encoded by Vocar.0019s0223

Genes (2): Vocar.0027s0198, Vocar.0019s0223
